Type V secretion system in Entomospira culicis BR151

Genome GCF_028748145.1 (Spirochaetota); 1 of 4 orthologous groups present.

- TamB, Autotransporter translocation and assembly protein TamB (COG2911): PVA46_RS04785 (WP_167695618.1, 1521 aa)
Not found in this genome: FhaC (COG2831), Hia (COG5295), EstA (COG5571)
